Protein export - Winmispira thermophila DSM 6192
KEGG pathway sta03060
Organism: Winmispira thermophila DSM 6192 (Prokaryotes > Bacteria > Spirochaetota > Winmispira)
Derived from the reference map by orthology, which does not show that the pathway is active here.
Class: Genetic Information Processing > Folding, sorting and degradation

The protein export is the active transport of proteins from the cytoplasm to the exterior of the cell, or to the periplasmic compartment in Gram-negative bacteria. The sec dependent pathway is the general protein export system that transports newly synthesized proteins into or across the cell membrane. The translocation channel is formed from a conserved trimeric membrane protein complex, called the Sec61/SecY complex. The twin-arginine translocation (Tat) pathway is another protein transport system that transports folded proteins in bacteria, archaea, and chloroplasts. Many Tat systems comprise three functionally different membrane proteins, TatA, TatB, and TatC, but TatA and TatE seem to have overlapping functions, with TatA having by far the more important role.

Genes
- STHERM_c05160: hypothetical protein [K03076]
- STHERM_c04840: hypothetical protein [K03073]
- STHERM_c09820: hypothetical protein [K03075]
- STHERM_c19500: hypothetical protein [K03072]
- secF (STHERM_c19490): protein-export membrane protein SecF [K03074]
- STHERM_c19510: preprotein translocase, YajC subunit [K03210]
- STHERM_c00080: hypothetical protein [K03217]
- secA (STHERM_c07480): protein translocase subunit SecA [K03070; EC 7.4.2.8]
- STHERM_c10520: hypothetical protein [K03106; EC 3.6.5.4]
- ftsY (STHERM_c12450): signal recognition particle-docking protein FtsY [K03110]
- STHERM_c06400: hypothetical protein [K01551; EC 7.3.2.7, 7.3.-.-]
- STHERM_c11350: hypothetical protein [K03100; EC 3.4.21.89]
- STHERM_c11360: signal peptidase I [K03100; EC 3.4.21.89]
- STHERM_c21430: signal peptidase II [K03101; EC 3.4.23.36]
